Ubiquitin mediated proteolysis - Adelges cooleyi (spruce gall adelgid)
KEGG pathway acoo04120
Organism: Adelges cooleyi (spruce gall adelgid) (Eukaryotes > Animals > Insects > other Insecta)
Projected from a reference pathway through KEGG orthologs, so not all of it need apply to this organism.
Class: Genetic Information Processing > Folding, sorting and degradation

Protein ubiquitination plays an important role in eukaryotic cellular processes. It mainly functions as a signal for 26S proteasome dependent protein degradation. The addition of ubiquitin to proteins being degraded is performed by a reaction cascade consisting of three enzymes, named E1 (ubiquitin activating enzyme), E2 (ubiquitin conjugating enzyme), and E3 (ubiquitin ligase). Each E3 has specificity to its substrate, or proteins to be targeted by ubiquitination. Many E3s are discovered in eukaryotes and they are classified into four types: HECT type, U-box type, single RING-finger type, and multi-subunit RING-finger type. Multi-subunit RING-finger E3s are exemplified by cullin-Rbx E3s and APC/C. They consist of a RING-finger-containing subunit (RBX1 or RBX2) that functions to bind E2s, a scaffold-like cullin molecule, adaptor proteins, and a target recognizing subunit that binds substrates.

## Genes
126841131: ubiquitin-conjugating enzyme E2 R2 [K02207; EC 2.3.2.23]
RpL40 (126835545): ubiquitin-large subunit ribosomal protein L40e [K02927]
RpS27A (126836259): uncharacterized protein LOC126836259 [K02977]
SkpA (126838142): S-phase kinase-associated protein 1 [K03094]
Traf6 (126843453): TNF receptor-associated factor 6 isoform X1 [K03175; EC 2.3.2.27]
Uba1 (126838563): ubiquitin-like modifier-activating enzyme 1 [K03178; EC 6.2.1.45]
Cul1 (126838809): cullin 1 [K03347]
shtd (126839051): anaphase-promoting complex subunit 1 [K03348]
morula (126836461): anaphase-promoting complex subunit 2 [K03349]
Cdc27 (126842751): anaphase-promoting complex subunit 3 [K03350]
APC4 (126838825): anaphase-promoting complex subunit 4 [K03351]
ida (126839585): anaphase-promoting complex subunit 5 [K03352]
Cdc16 (126833266): anaphase-promoting complex subunit 6 [K03353]
APC7 (126839162): anaphase-promoting complex subunit 7 [K03354]
126836548: cell division cycle protein 23 homolog isoform X1 [K03355]
APC10 (126838331): anaphase-promoting complex subunit 10 [K03357]
fzy (126842835): cell division cycle 20, cofactor of APC complex [K03363]
126836636: RING-box protein 1A [K03868; EC 2.3.2.32]
126840653: RING-box protein 1A-like [K03868; EC 2.3.2.32]
126833840: cullin-3-B-like [K03869]
126834593: cullin-3-B-like [K03869]
126836571: cullin-3-like [K03869]
126836839: cullin-3-B-like [K03869]
126839845: LOW QUALITY PROTEIN: cullin-3-B-like [K03869]
126842183: cullin-3-B-like [K03869]
126845385: cullin-3-like [K03869]
Cul2 (126843023): cullin 2 [K03870]
Vhl (126838423): von Hippel-Lindau disease tumor supressor [K03871]
126842739: elongin-C [K03872]
126844430: elongin-C-like [K03872]
EloB (126838540): elongin-B [K03873]
126844641: elongin-B-like [K03873]
Skp2 (126842637): F-box and leucine-rich repeat protein 1 (S-phase kinase-associated protein 2) [K03875]
126837192: E3 ubiquitin-protein ligase SIAH1A-like [K04506; EC 2.3.2.27]
126839780: uncharacterized protein LOC126839780 [K04506; EC 2.3.2.27]
sina (126841325): E3 ubiquitin-protein ligase Siah1 [K04506; EC 2.3.2.27]
126846664: probable E3 ubiquitin-protein ligase sinah [K04506; EC 2.3.2.27]
Ubc10 (126846965): ubiquitin-conjugating enzyme E2 L3 [K04552; EC 2.3.2.23]
126846901: ubiquitin-conjugating enzyme E2 J2 [K04554; EC 2.3.2.23]
Ubc7 (126834864): ubiquitin-conjugating enzyme E2 G2 [K04555; EC 2.3.2.23]
park (126838391): E3 ubiquitin-protein ligase parkin [K04556; EC 2.3.2.31]
Ubc4 (126834098): ubiquitin-conjugating enzyme E2-22 kDa [K04649; EC 2.3.2.23]
Smurf (126834285): E3 ubiquitin-protein ligase SMURF2 isoform X1 [K04678; EC 2.3.2.26]
126841743: E3 SUMO-protein ligase PIAS2-like [K04706; EC 2.3.2.-]
Cbl (126842110): E3 ubiquitin-protein ligase CBL-B [K04707; EC 2.3.2.27]
126847165: death-associated inhibitor of apoptosis 1-like isoform X1 [K04725; EC 2.3.2.27]
Su(dx) (126836729): E3 ubiquitin-protein ligase Su(dx) [K05633; EC 2.3.2.26]
vih (126841783): probable ubiquitin-conjugating enzyme E2 C [K06688; EC 2.3.2.23]
eff (126838282): ubiquitin-conjugating enzyme E2-17 kDa [K06689; EC 2.3.2.23]
126843262: polyubiquitin-F isoform X1 [K08770]
126846899: uncharacterized protein LOC126846899 isoform X1 [K08770]
STUB1 (126840969): E3 ubiquitin-protein ligase CHIP [K09561; EC 2.3.2.27]
126844563: E3 ubiquitin-protein ligase COP1-like isoform X1 [K10143; EC 2.3.2.27]
ago (126835615): F-box/WD repeat-containing protein 7 isoform X1 [K10260]
abo (126838388): de-etiolated-1 [K10571]
126843031: ubiquitin-conjugating enzyme E2-17 kDa [K10573; EC 2.3.2.23]
126845357: ubiquitin-conjugating enzyme E2-17 kDa-like [K10573; EC 2.3.2.23]
Ube2g1 (126839284): ubiquitin-conjugating enzyme E2 G1 [K10575; EC 2.3.2.23]
UbcE2H (126843190): ubiquitin-conjugating enzyme E2 H [K10576; EC 2.3.2.23]
lwr (126843983): ubiquitin-conjugating enzyme E2 I [K10577]
126839371: ubiquitin-conjugating enzyme E2 J1-like isoform X1 [K10578; EC 2.3.2.23]
UbcE2M (126834893): NEDD8-conjugating enzyme Ubc12 [K10579; EC 2.3.2.34]
126845969: ubiquitin-conjugating enzyme E2 N [K10580; EC 2.3.2.23]
126840859: (E3-independent) E2 ubiquitin-conjugating enzyme-like [K10581; EC 2.3.2.24]
126847122: ubiquitin-conjugating enzyme E2 Q2 isoform X1 [K10582; EC 2.3.2.23]
126847415: ubiquitin-conjugating enzyme E2 S [K10583; EC 2.3.2.23]
126838859: ubiquitin-protein ligase E3B [K10588; EC 2.3.2.26]
126834782: ubiquitin-protein ligase E3C [K10589; EC 2.3.2.26]
ctrip (126834850): E3 ubiquitin-protein ligase TRIP12 isoform X1 [K10590; EC 2.3.2.26]
Nedd4 (126836022): E3 ubiquitin-protein ligase NEDD4 isoform X1 [K10591; EC 2.3.2.26]
hyd (126841136): E3 ubiquitin-protein ligase UBR5 isoform X1 [K10593; EC 2.3.2.26]
HERC2 (126838005): E3 ubiquitin-protein ligase HERC2 [K10595; EC 2.3.2.26]
Ube4A (126838873): ubiquitin conjugation factor E4 A [K10596; EC 2.3.2.27]
Ube4B (126836041): ubiquitin conjugation factor E4 B [K10597; EC 2.3.2.27]
126843104: RING-type E3 ubiquitin-protein ligase PPIL2 [K10598; EC 5.2.1.8]
Prp19 (126840843): pre-mRNA-processing factor 19 [K10599; EC 2.3.2.27]
126838532: RING finger protein 37 [K10600; EC 2.3.2.27]
sip3 (126847073): E3 ubiquitin-protein ligase synoviolin B [K10601; EC 2.3.2.27]
126845361: E3 ubiquitin-protein ligase FANCL-like [K10606; EC 2.3.2.27]
126838150: E3 ubiquitin-protein ligase TRIM37-like isoform X1 [K10608; EC 2.3.2.27]
Cul4 (126844195): cullin-4B [K10609]
pic (126848020): DNA damage-binding protein 1 [K10610]
Cul5 (126842742): cullin-5 [K10612]
126844899: cullin-5-like isoform X1 [K10612]
Herc4 (126838517): probable E3 ubiquitin-protein ligase HERC4 isoform X1 [K10615; EC 2.3.2.26]
Aos1 (126834302): SUMO-activating enzyme subunit 1 [K10684; EC 6.2.1.45]
Uba2 (126834699): SUMO-activating enzyme subunit 2 [K10685; EC 6.2.1.45]
Uba3 (126846335): nedd8-activating enzyme E1 catalytic subunit [K10686; EC 6.2.1.64]
126834790: ubiquitin-conjugating enzyme E2 W [K10688; EC 2.3.2.23, 2.3.2.25]
126843432: anaphase-promoting complex subunit 13 [K12456]
126847166: baculoviral IAP repeat-containing protein 7-like [K16060]
Ubc2 (126832982): ubiquitin-conjugating enzyme E2-24 kDa [K20217; EC 2.3.2.23]
126838553: anaphase-promoting complex subunit 15 [K25228]
